D-Amino acid metabolism - Thermocoleostomius sinensis
KEGG pathway tsin00470
Organism: Thermocoleostomius sinensis (Prokaryotes > Bacteria > Cyanobacteriota > Thermocoleostomius)
The steps and any description are KEGG's general ones. This genome's genes are matched to them by orthology.
Class: Metabolism > Metabolism of other amino acids

## Reactions
* L-Alanine <=> D-Alanine (R00401, EC 5.1.1.1). Catalysed by alanine racemase: alr (OXH18_15645).
* D-Alanine => D-Alanyl-D-alanine. ATP + 2 D-Alanine <=> ADP + Orthophosphate + D-Alanyl-D-alanine (R01150, EC 6.3.2.4). Catalysed by D-alanine-D-alanine ligase: OXH18_14150.
* D-Glutamine => D-Glutamate. D-Glutamine + H2O <=> D-Glutamate + Ammonia (R01579, EC 3.5.1.2). Catalysed by glutaminase: glsA (OXH18_17105), OXH18_00310; phosphoribosylformylglycinamidine synthase subunit PurQ / glutaminase: purQ (OXH18_21255).
* D-Glutamate => UDP-N-acetylmuramoyl-L-alanyl-D-glutamate. ATP + UDP-N-acetylmuramoyl-L-alanine + D-Glutamate <=> ADP + Orthophosphate + UDP-N-acetylmuramoyl-L-alanyl-D-glutamate (R02783, EC 6.3.2.9). Catalysed by UDP-N-acetylmuramoylalanine--D-glutamate ligase: murD (OXH18_24480).
* D-Glutamate => N-Acetyl-D-glutamate. D-Glutamate + Acetyl-CoA <=> N-Acetyl-D-glutamate + CoA (R13096, EC 2.3.1.-). Catalysed by D-glutamate N-acetyltransferase: OXH18_02425.
* N-Acetyl-D-glutamate <=> N-Acetyl-L-glutamate (R13097, EC 5.1.1.25). Catalysed by L-Ala-D/L-Glu epimerase / N-acetyl-D-glutamate racemase: OXH18_05015.
* L-Glutamate <=> D-Glutamate (R00260, EC 5.1.1.3). Catalysed by glutamate racemase: murI (OXH18_16235).
* LL-2,6-Diaminoheptanedioate <=> meso-2,6-Diaminoheptanedioate (R02735, EC 5.1.1.7). Catalysed by diaminopimelate epimerase: dapF (OXH18_07260).
* meso-2,6-Diaminoheptanedioate => L-Lysine. meso-2,6-Diaminoheptanedioate <=> L-Lysine + CO2 (R00451, EC 4.1.1.20). Catalysed by diaminopimelate decarboxylase: lysA (OXH18_01670).
